sm04_JCVI-syn3A (BeeAnka/EFMlrs): Transport
Organism: synthetic bacterium JCVI-Syn3A
38 reactions and 41 genes.
The model file names no subsystems; reactions are grouped by the subsystem or pathway that their identifiers have in BiGG, VMH, KEGG or MetaCyc, so a group may be only a fragment of its pathway.

- ATP [cytosol] + H2O [cytosol] + 3 H+ [cytosol] => ADP [cytosol] + 4 H+ [extracellular space] + Phosphate [cytosol]. ATPase, encoded by MMSYN1_0789 and MMSYN1_0790 and MMSYN1_0791 and MMSYN1_0792 and MMSYN1_0793 and MMSYN1_0794 and MMSYN1_0795 and MMSYN1_0796.
- D-Glucose [extracellular space] + Phosphoenolpyruvate [cytosol] => D-Glucose 6-phosphate [cytosol] + Pyruvate [cytosol]. D-glucose transport via PEP:Pyr PTS, encoded by MMSYN1_0233 and MMSYN1_0694 and MMSYN1_0234 and MMSYN1_0779.
- Acetate [cytosol] + H+ [cytosol] => Acetate [extracellular space] + H+ [extracellular space]. ACt, no gene assigned.
- fatty acid [extracellular space] => fatty acid [cytosol]. FAt, no gene assigned.
- cholesterol [extracellular space] => cholesterol [cytosol]. CHOLt, no gene assigned.
- triacylglycerol [extracellular space] => triacylglycerol [cytosol]. TAGt, no gene assigned.
- ATP [cytosol] + H2O [cytosol] + riboflavin [extracellular space] => ADP [cytosol] + H+ [cytosol] + Phosphate [cytosol] + Riboflavin [cytosol]. RIBFLVabc, encoded by MMSYN1_0641 and MMSYN1_0642 and MMSYN1_0643 and MMSYN1_0877.
- ATP [cytosol] + H2O [cytosol] + pyridoxal phosphate [extracellular space] => ADP [cytosol] + H+ [cytosol] + Phosphate [cytosol] + pyridoxal phosphate [cytosol]. P5Pabc, encoded by MMSYN1_0641 and MMSYN1_0642 and MMSYN1_0643 and MMSYN1_0345.
- 5-formyltetrahydrofolate [extracellular space] + ATP [cytosol] + H2O [cytosol] => 5-Formyltetrahydrofolate [cytosol] + ADP [cytosol] + H+ [cytosol] + Phosphate [cytosol]. 5FTHFabc, encoded by MMSYN1_0641 and MMSYN1_0642 and MMSYN1_0643 and MMSYN1_0822.
- ATP [cytosol] + CoA [extracellular space] + H2O [cytosol] => ADP [cytosol] + CoA [cytosol] + H+ [cytosol] + Phosphate [cytosol]. COAabc, encoded by MMSYN1_0641 and MMSYN1_0642 and MMSYN1_0643 and MMSYN1_0836.
- ATP [cytosol] + H2O [cytosol] + thiamin diphosphate [extracellular space] => ADP [cytosol] + H+ [cytosol] + Phosphate [cytosol] + thiamin diphosphate [cytosol]. THMPPabc, encoded by MMSYN1_0706 and MMSYN1_0707 and MMSYN1_0708.
- ATP [cytosol] + H2O [cytosol] + spermine [extracellular space] => ADP [cytosol] + H+ [cytosol] + Phosphate [cytosol] + spermine [cytosol]. SPRMabc, encoded by MMSYN1_0195 and MMSYN1_0196 and MMSYN1_0197.
- ATP [cytosol] + Deoxycytidine [extracellular space] + H2O [cytosol] => ADP [cytosol] + Deoxycytidine [cytosol] + H+ [cytosol] + Phosphate [cytosol]. DCYTabc, encoded by MMSYN1_0008 and MMSYN1_0009 and MMSYN1_0010 and MMSYN1_0011.
- ATP [cytosol] + Deoxyuridine [extracellular space] + H2O [cytosol] => ADP [cytosol] + Deoxyuridine [cytosol] + H+ [cytosol] + Phosphate [cytosol]. DURIabc, encoded by MMSYN1_0008 and MMSYN1_0009 and MMSYN1_0010 and MMSYN1_0011.
- ATP [cytosol] + H2O [cytosol] + Thymidine [extracellular space] => ADP [cytosol] + H+ [cytosol] + Phosphate [cytosol] + Thymidine [cytosol]. THMDabc, encoded by MMSYN1_0008 and MMSYN1_0009 and MMSYN1_0010 and MMSYN1_0011.
- Adenosine [extracellular space] + ATP [cytosol] + H2O [cytosol] => Adenosine [cytosol] + ADP [cytosol] + H+ [cytosol] + Phosphate [cytosol]. ADNabc, encoded by MMSYN1_0008 and MMSYN1_0009 and MMSYN1_0010 and MMSYN1_0011.
- ATP [cytosol] + Deoxyadenosine [extracellular space] + H2O [cytosol] => ADP [cytosol] + Deoxyadenosine [cytosol] + H+ [cytosol] + Phosphate [cytosol]. DADNabc, encoded by MMSYN1_0008 and MMSYN1_0009 and MMSYN1_0010 and MMSYN1_0011.
- ATP [cytosol] + Guanosine [extracellular space] + H2O [cytosol] => ADP [cytosol] + Guanosine [cytosol] + H+ [cytosol] + Phosphate [cytosol]. GSNabc, encoded by MMSYN1_0008 and MMSYN1_0009 and MMSYN1_0010 and MMSYN1_0011.
- ATP [cytosol] + Deoxyguanosine [extracellular space] + H2O [cytosol] => ADP [cytosol] + Deoxyguanosine [cytosol] + H+ [cytosol] + Phosphate [cytosol]. DGSNabc, encoded by MMSYN1_0008 and MMSYN1_0009 and MMSYN1_0010 and MMSYN1_0011.
- H+ [extracellular space] + Uracil [extracellular space] => H+ [cytosol] + Uracil [cytosol]. Uracil transport in via proton symport, no gene assigned.
- ATP [cytosol] + H2O [cytosol] + Magnesium [extracellular space] => ADP [cytosol] + H+ [cytosol] + Magnesium [cytosol] + Phosphate [cytosol]. Magnesium transport via ABC system (EC 3.6.3.2), encoded by MMSYN1_0787.
- Chloride [extracellular space] => Chloride [cytosol]. CLt, no gene assigned.
- ATP [cytosol] + H2O [cytosol] + Phosphate [extracellular space] => ADP [cytosol] + H+ [cytosol] + 2 Phosphate [cytosol]. Phosphate transport via ABC system (EC 3.6.3.27), encoded by MMSYN1_0425 and MMSYN1_0426 and MMSYN1_0427.
- ATP [cytosol] + H2O [cytosol] + Tetra-L-serine [extracellular space] => ADP [cytosol] + H+ [cytosol] + Phosphate [cytosol] + Tetra-L-serine [cytosol]. SER4abc, encoded by MMSYN1_0165 and MMSYN1_0166 and MMSYN1_0167 and MMSYN1_0168 and MMSYN1_0169.
- ATP [cytosol] + H2O [cytosol] + Tetra-L-methionine [extracellular space] => ADP [cytosol] + H+ [cytosol] + Tetra-L-methionine [cytosol] + Phosphate [cytosol]. MET4abc, encoded by MMSYN1_0165 and MMSYN1_0166 and MMSYN1_0167 and MMSYN1_0168 and MMSYN1_0169.
- L-Aspartate [extracellular space] + 2 H+ [extracellular space] => L-Aspartate [cytosol] + 2 H+ [cytosol]. ASPt2pr, encoded by MMSYN1_0886.
- L-Glutamate [extracellular space] + 2 H+ [extracellular space] => L-Glutamate [cytosol] + 2 H+ [cytosol]. GLUt2pr, encoded by MMSYN1_0886.
- H+ [extracellular space] + L-Isoleucine [extracellular space] => H+ [cytosol] + L-Isoleucine [cytosol]. ISOt2r, encoded by MMSYN1_0876 or MMSYN1_0878.
- L-Asparagine [extracellular space] + H+ [extracellular space] => L-Asparagine [cytosol] + H+ [cytosol]. L asparagine reversible transport via proton symport, encoded by MMSYN1_0876 or MMSYN1_0878.
- H+ [extracellular space] + L-Leucine [extracellular space] => H+ [cytosol] + L-Leucine [cytosol]. L leucine reversible transport via proton symport, encoded by MMSYN1_0876 or MMSYN1_0878.
- H+ [extracellular space] + L-Histidine [extracellular space] => H+ [cytosol] + L-Histidine [cytosol]. L histidine reversible transport via proton symport, encoded by MMSYN1_0876 or MMSYN1_0878.
- H+ [extracellular space] + L-Phenylalanine [extracellular space] => H+ [cytosol] + L-Phenylalanine [cytosol]. L phenylalanine reversible transport via proton symport, encoded by MMSYN1_0876 or MMSYN1_0878.
- H+ [extracellular space] + L-Threonine [extracellular space] => H+ [cytosol] + L-Threonine [cytosol]. L threonine reversible transport via proton symport, encoded by MMSYN1_0876 or MMSYN1_0878.
- H+ [extracellular space] + L-Tryptophan [extracellular space] => H+ [cytosol] + L-Tryptophan [cytosol]. L tryptophan reversible transport via proton symport, encoded by MMSYN1_0876 or MMSYN1_0878.
- H+ [extracellular space] + L-Tyrosine [extracellular space] => H+ [cytosol] + L-Tyrosine [cytosol]. L tyrosine reversible transport via proton symport, encoded by MMSYN1_0876 or MMSYN1_0878.
- H+ [extracellular space] + L-Valine [extracellular space] => H+ [cytosol] + L-Valine [cytosol]. L valine reversible transport via proton symport, encoded by MMSYN1_0876 or MMSYN1_0878.
- H+ [extracellular space] + L-Serine [extracellular space] => H+ [cytosol] + L-Serine [cytosol]. L serine reversible transport via proton symport, encoded by MMSYN1_0876 or MMSYN1_0878.
- NH3 [extracellular space] <=> NH3 [cytosol]. NH3t, no gene assigned.